# Fatty acid degradation - Methanolobus mangrovi
KEGG pathway mmav00071
Organism: Methanolobus mangrovi (Prokaryotes > Archaea > Methanobacteriota > Methanolobus)
The steps and any description are KEGG's general ones. This genome's genes are matched to them by orthology.
Class: Metabolism > Lipid metabolism

Reactions:
  3-Oxohexanoyl-CoA <=> Butanoyl-CoA + Acetyl-CoA. Acetyl-CoA + Butanoyl-CoA <=> CoA + 3-Oxohexanoyl-CoA (R01177, EC 2.3.1.9). Catalysed by acetyl-CoA C-acetyltransferase: RE476_09665.
  Acetoacetyl-CoA <=> Acetyl-CoA. 2 Acetyl-CoA <=> CoA + Acetoacetyl-CoA (R00238, EC 2.3.1.9). Catalysed by acetyl-CoA C-acetyltransferase: RE476_09665.
  Aldehyde <=> Fatty acid. Aldehyde + NAD+ + H2O <=> Fatty acid + NADH + H+ (R00631, EC 1.2.1.3). Catalysed by aldehyde dehydrogenase (NAD+): RE476_04190.
